L-leucine biosynthesis in Ancylobacter rudongensis

Class: Amino-acid biosynthesis. Proteins placed by automatic annotation (unreviewed entries).

Sub-pathway: L-leucine from 3-methyl-2-oxobutanoate
Step 1 of 4: 2-isopropylmalate synthase (EC 2.3.3.13). Genes: leuA (SAMN05660859_0792, A0A1G4PV01)
  3-methyl-2-oxobutanoate + acetyl-CoA + H2O = (2S)-2-isopropylmalate + CoA + H(+) [RHEA:21524]
Step 2 of 4: 3-isopropylmalate dehydratase (EC 4.2.1.33). Genes: leuD (SAMN05660859_3406, A0A1G4U1L2), leuC (SAMN05660859_3402, A0A1G4U1N9)
  (2R,3S)-3-isopropylmalate = (2S)-2-isopropylmalate [RHEA:32287]
Step 3 of 4: 3-isopropylmalate dehydrogenase (EC 1.1.1.85). Genes: leuB (SAMN05660859_3412, A0A1G4U3X4)
  (2R,3S)-3-isopropylmalate + NAD(+) = 4-methyl-2-oxopentanoate + CO2 + NADH [RHEA:32271]
Step 4 of 4: branched-chain-amino-acid transaminase (EC 2.6.1.42). Genes: ilvE (SAMN05660859_0627, A0A1G4PLM8)
  L-isoleucine + 2-oxoglutarate = (S)-3-methyl-2-oxopentanoate + L-glutamate [RHEA:24801]
  L-leucine + 2-oxoglutarate = 4-methyl-2-oxopentanoate + L-glutamate [RHEA:18321]
  L-valine + 2-oxoglutarate = 3-methyl-2-oxobutanoate + L-glutamate [RHEA:24813]
